CTP biosynthesis via de novo pathway in Pseudomonas protegens Pf-5

Class: Pyrimidine metabolism. Proteins placed by automatic annotation (unreviewed entries).

Sub-pathway: CTP from UDP
Step 2 of 2: CTP synthase (glutamine hydrolyzing) (EC 6.3.4.2). Genes: PFL_4536 (Q4K813)
  UTP + L-glutamine + ATP + H2O = CTP + L-glutamate + ADP + phosphate + 2 H(+) [RHEA:26426]
